Pathway: Proteasome - Gossypium raimondii
KEGG pathway gra03050
Organism: Gossypium raimondii (Eukaryotes > Plants > Eudicots > Mallow family)
Derived from the reference map by orthology, which does not show that the pathway is active here.
Class: Genetic Information Processing > Folding, sorting and degradation

Genes
105785930: probable 26S proteasome non-ATPase regulatory subunit 3 [K03033]
105762945: probable 26S proteasome non-ATPase regulatory subunit 3 [K03033]
105767653: uncharacterized protein LOC105767653 isoform X1 [K06693]
105792716: 26S proteasome non-ATPase regulatory subunit 12 homolog A [K03035]
105780412: 26S proteasome non-ATPase regulatory subunit 12 homolog A [K03035]
105764485: 26S proteasome non-ATPase regulatory subunit 11 homolog [K03036]
105783621: 26S proteasome non-ATPase regulatory subunit 11 homolog [K03036]
105779611: 26S proteasome non-ATPase regulatory subunit 11 homolog [K03036]
105788549: 26S proteasome non-ATPase regulatory subunit 6 homolog [K03037]
105764775: 26S proteasome non-ATPase regulatory subunit 6 homolog [K03037]
105800817: 26S proteasome non-ATPase regulatory subunit 6 homolog [K03037]
105786538: 26S proteasome non-ATPase regulatory subunit 7 homolog A [K03038]
105780415: LOW QUALITY PROTEIN: 26S proteasome non-ATPase regulatory subunit 7 homolog B [K03038]
105789392: 26S proteasome non-ATPase regulatory subunit 13 homolog A [K03039]
105791886: 26S proteasome non-ATPase regulatory subunit 13 homolog B [K03039]
105802011: 26S proteasome non-ATPase regulatory subunit 13 homolog B isoform X1 [K03039]
105769287: 26S proteasome non-ATPase regulatory subunit 14 homolog [K03030]
105772501: 26S proteasome non-ATPase regulatory subunit 14 homolog [K03030]
105792693: 26S proteasome non-ATPase regulatory subunit 8 homolog A [K03031]
105787152: protein DSS1 HOMOLOG ON CHROMOSOME V [K10881]
105765716: protein DELETION OF SUV3 SUPPRESSOR 1(I) [K10881]
105777660: uncharacterized protein LOC105777660 [K03029]
105787468: 26S proteasome non-ATPase regulatory subunit 4 homolog isoform X1 [K03029]
105795400: 26S proteasome non-ATPase regulatory subunit 4 homolog [K03029]
105779730: 26S proteasome non-ATPase regulatory subunit 4 homolog [K03029]
105774169: 26S proteasome non-ATPase regulatory subunit 2 homolog A [K03028]
105792070: 26S proteasome non-ATPase regulatory subunit 2 homolog A isoform X1 [K03028]
105794067: 26S proteasome non-ATPase regulatory subunit 1 homolog A [K03032]
105796561: 26S proteasome non-ATPase regulatory subunit 1 homolog A [K03032]
105766170: 26S proteasome non-ATPase regulatory subunit 1 homolog A [K03032]
105800370: 26S proteasome non-ATPase regulatory subunit 1 homolog A [K03032]
105790162: 26S proteasome regulatory subunit RPN13 [K06691]
105773952: 26S proteasome regulatory subunit 7A [K03061]
105776364: 26S proteasome regulatory subunit 7A [K03061]
105768875: 26S proteasome regulatory subunit 7A [K03061]
105804810: 26S proteasome regulatory subunit 4 homolog A [K03062]
105788080: 26S proteasome regulatory subunit 4 homolog B [K03062]
105792334: 26S proteasome regulatory subunit 4 homolog A [K03062]
105781328: 26S proteasome regulatory subunit 8 homolog A [K03066]
105773416: 26S proteasome regulatory subunit 8 homolog A [K03066]
105767938: 26S proteasome regulatory subunit 8 homolog A [K03066]
105793806: 26S proteasome regulatory subunit S10B homolog B [K03064]
105770042: 26S proteasome regulatory subunit S10B homolog B [K03064]
105769024: 26S proteasome regulatory subunit S10B homolog B [K03064]
105783418: LOW QUALITY PROTEIN: 26S proteasome regulatory subunit 6A homolog [K03065]
105782282: 26S proteasome regulatory subunit 6B homolog [K03063]
105800010: 26S proteasome regulatory subunit 6B homolog [K03063]
105768621: proteasome activator subunit 4 [K06699]
105773351: proteasome subunit alpha type-6 [K02730; EC 3.4.25.1]
105782902: proteasome subunit alpha type-6 [K02730; EC 3.4.25.1]
105776286: proteasome subunit alpha type-2-A [K02726; EC 3.4.25.1]
105768751: proteasome subunit alpha type-2-A [K02726; EC 3.4.25.1]
105802350: proteasome subunit alpha type-4 [K02728; EC 3.4.25.1]
105787463: proteasome subunit alpha type-7 [K02731; EC 3.4.25.1]
105795402: proteasome subunit alpha type-7 [K02731; EC 3.4.25.1]
105803692: proteasome subunit alpha type-7 [K02731; EC 3.4.25.1]
105772695: proteasome subunit alpha type-5 [K02729; EC 3.4.25.1]
105777887: proteasome subunit alpha type-5 [K02729; EC 3.4.25.1]
105798999: proteasome subunit alpha type-5 [K02729; EC 3.4.25.1]
105784964: proteasome subunit alpha type-1-B [K02725; EC 3.4.25.1]
105770050: proteasome subunit alpha type-1-B [K02725; EC 3.4.25.1]
105773590: proteasome subunit alpha type-1-B [K02725; EC 3.4.25.1]
105768036: proteasome subunit alpha type-3 [K02727; EC 3.4.25.1]
105799317: proteasome subunit alpha type-3 [K02727; EC 3.4.25.1]
105799324: proteasome subunit alpha type-3 [K02727; EC 3.4.25.1]
105783420: proteasome subunit beta type-6 [K02738; EC 3.4.25.1]
105770642: proteasome subunit beta type-6 [K02738; EC 3.4.25.1]
105769249: proteasome subunit beta type-7-A [K02739; EC 3.4.25.1]
105780594: proteasome subunit beta type-7-B [K02739; EC 3.4.25.1]
105774235: proteasome subunit beta type-3-A isoform X1 [K02735; EC 3.4.25.1]
105770585: proteasome subunit beta type-3-A isoform X1 [K02735; EC 3.4.25.1]
105797156: proteasome subunit beta type-3-A [K02735; EC 3.4.25.1]
105796658: proteasome subunit beta type-2-B [K02734; EC 3.4.25.1]
105800533: proteasome subunit beta type-2-A [K02734; EC 3.4.25.1]
105785867: proteasome subunit beta type-5 [K02737; EC 3.4.25.1]
105779337: proteasome subunit beta type-5 [K02737; EC 3.4.25.1]
105797544: proteasome subunit beta type-1 [K02732; EC 3.4.25.1]
105790336: proteasome subunit beta type-1 [K02732; EC 3.4.25.1]
105782781: proteasome subunit beta type-4 [K02736; EC 3.4.25.1]
105801355: proteasome subunit beta type-4 [K02736; EC 3.4.25.1]
105761125: proteasome subunit beta type-4 [K02736; EC 3.4.25.1]
105786482: probable proteasome inhibitor [K06700]
105790467: cyclin-B1-2 [K11599]
